DNA damage response > DNA-protein crosslink (DPC) repair
Cucumis sativus, MapMan bin assignment (MapMan store resource 536)

Identifier: 14.10
Parent bin: DNA damage response
Child terms with annotated genes: DNA damage response > DNA-protein crosslink (DPC) repair > tyrosyl-DNA phosphodiesterase (TDP1) (1); DNA damage response > DNA-protein crosslink (DPC) repair > protein component peptidase (WSS1a) (1)

DNA damage response > DNA-protein crosslink (DPC) repair > tyrosyl-DNA phosphodiesterase (TDP1) (1):
csav3_6g049260

DNA damage response > DNA-protein crosslink (DPC) repair > protein component peptidase (WSS1a) (1):
csav3_7g018340
